Threonine and Lysine Metabolism in Desulfobulbus elongatus DSM 2908
Subsystem of EMBL GEMs Desulfobulbus elongatus DSM 2908, a genome-scale metabolic model of Desulfobulbus elongatus DSM 2908. It holds 9 reactions and 10 genes.
The model file names no subsystems; reactions are grouped by the subsystem or pathway that their identifiers have in BiGG, VMH, KEGG or MetaCyc, so a group may be only a fragment of its pathway.

1. Aspartate kinase (ASPK), EC 2.7.2.4
   L-Aspartate + ATP <=> 4-Phospho-L-aspartate + ADP  (cytosol)
   Genes: WP_028319396.1

2. Aspartate-semialdehyde dehydrogenase (ASAD), EC 1.2.1.11
   L-Aspartate 4-semialdehyde + NADP+ + Phosphate <=> 4-Phospho-L-aspartate + H+ + NADPH  (cytosol)
   Genes: WP_028318115.1

3. L-allo-threonine dehydrogenase (ATHRDHr), EC 1.1.1.381
   L-Allo-threonine + NADP+ <=> L-2-Amino-3-oxobutanoate + H+ + NADPH  (cytosol)
   Genes: WP_028317793.1

4. Diaminopimelate epimerase (DAPE), EC 5.1.1.7
   LL-2,6-Diaminoheptanedioate <=> Meso-2,6-Diaminoheptanedioate  (cytosol)
   Genes: WP_028317046.1

5. Diaminopimelate decarboxylase (DAPDC), EC 4.1.1.20
   Meso-2,6-Diaminoheptanedioate + H+ => CO2 + L-Lysine  (cytosol)
   Genes: WP_028318998.1 or WP_028319371.1

6. Homoserine dehydrogenase (NADPH) (HSDy), EC 1.1.1.3
   L-Homoserine + NADP+ <=> L-Aspartate 4-semialdehyde + H+ + NADPH  (cytosol)
   Genes: WP_028318854.1

7. Dihydrodipicolinate synthase (DHDPS)
   L-Aspartate 4-semialdehyde + Pyruvate => 2,3-Dihydrodipicolinate + H+ + 2 H2O  (cytosol)
   Genes: WP_028317045.1

8. Dihydrodipicolinate reductase (NADPH) (DHDPRy), EC 1.3.1.26
   2,3-Dihydrodipicolinate + H+ + NADPH => NADP+ + 2,3,4,5-Tetrahydrodipicolinate  (cytosol)
   Genes: WP_028317044.1

9. Threonine synthase (THRS), EC 4.2.3.1
   H2O + O-Phospho-L-homoserine => Phosphate + L-Threonine  (cytosol)
   Genes: WP_028319716.1